Organism: Anaeromyxobacter dehalogenans 2CP-1. Proteins placed by automatic annotation (unreviewed entries).

Member: apolipoprotein N-acyltransferase (EC 2.3.1.269). Genes: lnt (A2cp1_2902, B8JEU3)
  N-terminal S-1,2-diacyl-sn-glyceryl-L-cysteinyl-[lipoprotein] + a glycerophospholipid = N-acyl-S-1,2-diacyl-sn-glyceryl-L-cysteinyl-[lipoprotein] + a 2-acyl-sn-glycero-3-phospholipid + H(+) [RHEA:48228]

Pathway: lipoprotein biosynthesis (N-acyl transfer) (protein modification) in Anaeromyxobacter dehalogenans 2CP-1.
